# Mismatch repair - Methanobacterium subterraneum
KEGG pathway msub03430
Organism: Methanobacterium subterraneum (Prokaryotes > Archaea > Methanobacteriota > Methanobacterium)
Derived from the reference map by orthology, which does not show that the pathway is active here.
Class: Genetic Information Processing > Replication and repair

DNA mismatch repair (MMR) is a highly conserved biological pathway that plays a key role in maintaining genomic stability. MMR corrects DNA mismatches generated during DNA replication, thereby preventing mutations from becoming permanent in dividing cells. MMR also suppresses homologous recombination and was recently shown to play a role in DNA damage signaling. Defects in MMR are associated with genome-wide instability, predisposition to certain types of cancer including HNPCC, resistance to certain chemotherapeutic agents, and abnormalities in meiosis and sterility in mammalian systems. The Escherichia coli MMR pathway has been extensively studied and is well characterized. In E. coli, the mismatch-activated MutS-MutL-ATP complex licenses MutH to incise the nearest unmethylated GATC sequence. UvrD and an exonuclease generate a gap. This gap is filled by pol III and DNA ligase. The GATC sites are then methylated by Dam. Several human MMR proteins have been identified based on their homology to E. coli MMR proteins. These include human homologs of MutS and MutL. Although E. coli MutS and MutL proteins are homodimers, human MutS and MutL homologs are heterodimers. The role of hemimethylated dGATC sites as a signal for strand discrimination is not conserved from E. coli to human. Human MMR is presumed to be nick-directed in vivo, and is thought to discriminate daughter and template strands using a strand-specific nick.

## Genes
- BK009_06515: DNA mismatch repair protein MutS [K07456]
- BK009_03745: DNA helicase UvrD [K03657; EC 5.6.2.4]
- BK009_09455: phosphoesterase [K07462; EC 3.1.-.-]
- BK009_01175: single-stranded DNA-binding protein [K07462; EC 3.1.-.-]
- BK009_05325: modification methylase [K06223; EC 2.1.1.72]
- BK009_08800: proliferating cell nuclear antigen (pcna) [K04802]
- BK009_09040: replication protein A [K07466]
- BK009_10580: DNA ligase [K10747; EC 6.5.1.1, 6.5.1.6, 6.5.1.7]
